2662455.3 (emmamglass/ProbioticsAndWomensHealth): Carbon fixation in photosynthetic organisms
Organism: Paraclostridium dentum
3 reactions and 7 genes.
The model file names no subsystems; reactions are grouped by the subsystem or pathway that their identifiers have in BiGG, VMH, KEGG or MetaCyc, so a group may be only a fragment of its pathway.
The model names genes by KEGG entries, such as psor:RSJ16_01510. These are probably homologs, not this organism's own genes.

reaction | equation | compartment | EC | gene rule | PMID
rxn31366_c: Transketolase, Putative | D-fructose-6-phosphate + Glyceraldehyde3-phosphate <=> D-Erythrose4-phosphate + D-Xylulose5-phosphate | cytosol | 2.2.1.1 | psor:RSJ16_01510 or apv:Apar_0129 or psor:RSJ16_01505 | -
rxn31868_c: Sedoheptulose 1,7-Bisphosphate D-Glyceraldehyde-3-Phosphate-Lyase | Glycerone-phosphate + D-Erythrose4-phosphate <=> Sedoheptulose 1,7-bisphosphate | cytosol | 4.1.2.-, 4.1.2.13 | sulf:CAP31_09565 or psor:RSJ16_16015 | -
rxn38286_c: 3-phospho-D-glycerate carboxy-lyase (dimerizing) | H2O + CO2 + D-Ribulose 1,5-bisphosphate <=> 2 H+ + 2 3-Phosphoglycerate | cytosol | 4.1.1.39 | cyp:PCC8801_1604 or tel:tll1504 | -

Genes: psor:RSJ16_01510, apv:Apar_0129, psor:RSJ16_01505, sulf:CAP31_09565, psor:RSJ16_16015, cyp:PCC8801_1604, tel:tll1504